Pathway: Protein export - Antarctobacter heliothermus
KEGG pathway aht03060
Organism: Antarctobacter heliothermus (Prokaryotes > Bacteria > Alphaproteobacteria > Antarctobacter)
Derived from the reference map by orthology, which does not show that the pathway is active here.
Class: Genetic Information Processing > Folding, sorting and degradation

Genes:
* secY (ANTHELSMS3_00634): preprotein translocase subunit SecY [K03076]
* ANTHELSMS3_00680: preprotein translocase subunit SecE [K03073]
* ANTHELSMS3_04294: preprotein translocase subunit SecG [K03075]
* ANTHELSMS3_03703: preprotein translocase subunit SecD [K03072]
* ANTHELSMS3_03702: preprotein translocase subunit SecD [K03074]
* yajC (ANTHELSMS3_03704): preprotein translocase subunit YajC [K03210]
* yidC (ANTHELSMS3_01522): membrane protein insertase YidC [K03217]
* secA (ANTHELSMS3_00778): preprotein translocase subunit SecA [K03070; EC 7.4.2.8]
* secB (ANTHELSMS3_01036): protein-export protein SecB [K03071]
* ffh (ANTHELSMS3_01467): signal recognition particle protein [K03106; EC 3.6.5.4]
* ANTHELSMS3_00350: bacteria_small_SRP [K01983]
* ftsY (ANTHELSMS3_04079): signal recognition particle receptor FtsY [K03110]
* ANTHELSMS3_02821: twin arginine translocase protein A [K03116]
* tatB (ANTHELSMS3_02822): Sec-independent protein translocase protein TatB [K03117]
* tatC (ANTHELSMS3_02823): Sec-independent protein translocase protein TatC [K03118]
* lepB (ANTHELSMS3_00075): signal peptidase I [K03100; EC 3.4.21.89]
* ANTHELSMS3_02021: lipoprotein signal peptidase [K03101; EC 3.4.23.36]
* ANTHELSMS3_05009: lipoprotein signal peptidase [K03101; EC 3.4.23.36]
